# Lipid metabolism > fatty acid metabolism > acetyl-CoA carboxylation > polymeric acetyl-CoA carboxylase complex

Organism: Beta vulgaris subsp. vulgaris
Source: MapMan bin assignment (MapMan store resource 534)

Lipid metabolism > fatty acid metabolism > acetyl-CoA carboxylation > polymeric acetyl-CoA carboxylase complex > carboxyltransferase subunit alpha (2):
bv7_156800_eoxo, bv1_005920_wtzi

Lipid metabolism > fatty acid metabolism > acetyl-CoA carboxylation > polymeric acetyl-CoA carboxylase complex > carboxyltransferase subunit beta (2):
bv_029130_tknk, bv6_152330_nzyr

Lipid metabolism > fatty acid metabolism > acetyl-CoA carboxylation > polymeric acetyl-CoA carboxylase complex > BC-BCCP-BADC subcomplex (5):
- bv1_009400_oapf
- bv2_044520_mgez
- bv5_121270_nqmq
- bv8_188840_mkmm
- bv9_219900_mswk

Lipid metabolism > fatty acid metabolism > acetyl-CoA carboxylation > polymeric acetyl-CoA carboxylase complex > regulatory protein (CTI) (2):
- bv1_014250_ezhk
- bv3_049530_usny

Identifier: 5.1.3.2
Parent bin: Lipid metabolism > fatty acid metabolism > acetyl-CoA carboxylation
Child terms with annotated genes: Lipid metabolism > fatty acid metabolism > acetyl-CoA carboxylation > polymeric acetyl-CoA carboxylase complex > carboxyltransferase subunit alpha (2); Lipid metabolism > fatty acid metabolism > acetyl-CoA carboxylation > polymeric acetyl-CoA carboxylase complex > carboxyltransferase subunit beta (2); Lipid metabolism > fatty acid metabolism > acetyl-CoA carboxylation > polymeric acetyl-CoA carboxylase complex > BC-BCCP-BADC subcomplex (5); Lipid metabolism > fatty acid metabolism > acetyl-CoA carboxylation > polymeric acetyl-CoA carboxylase complex > regulatory protein (CTI) (2)
